Organism: Rhodosalinus halophilus. Proteins placed by automatic annotation (unreviewed entries).

Sub-pathway: L-homocysteine from S-adenosyl-L-homocysteine
Step 1 of 1: adenosylhomocysteinase (EC 3.13.2.1). Genes: ahcY (DRV85_11525, A0A365U778)
  S-adenosyl-L-homocysteine + H2O = L-homocysteine + adenosine [RHEA:21708]

Pathway: L-homocysteine biosynthesis (amino-acid biosynthesis) in Rhodosalinus halophilus.
